Siroheme biosynthesis in Pontibacillus halophilus JSM 076056 = DSM 19796

Class: Porphyrin-containing compound metabolism. Proteins placed by automatic annotation (unreviewed entries).

Sub-pathway: sirohydrochlorin from precorrin-2
Step 1 of 1: precorrin-2 dehydrogenase (EC 1.3.1.76). Genes: N781_13920 (A0A0A5GP10)
  precorrin-2 + NAD(+) = sirohydrochlorin + NADH + 2 H(+) [RHEA:15613]
